A KEGG organism pathway
Organism: Chryseobacterium capnotolerans (Prokaryotes > Bacteria > Bacteroidota > Chryseobacterium)
Derived from the reference map by orthology, which does not show that the pathway is active here.

Reactions:
- 1-Acyl-sn-glycerol 3-phosphate => Phosphatidate. Phosphatidate + CoA <=> 1-Acyl-sn-glycerol 3-phosphate + Acyl-CoA (R02241, EC 2.3.1.51). Catalysed by 1-acyl-sn-glycerol-3-phosphate acyltransferase: H5J24_19165.
- Glycerol => sn-Glycerol 3-phosphate. ATP + Glycerol <=> ADP + sn-Glycerol 3-phosphate (R00847, EC 2.7.1.30). Catalysed by glycerol kinase: glpK (H5J24_20230).
- 1,2-Diacyl-sn-glycerol => Phosphatidate. ATP + 1,2-Diacyl-sn-glycerol <=> ADP + Phosphatidate (R02240, EC 2.7.1.107). Catalysed by diacylglycerol kinase (ATP): H5J24_06880.
- D-Glyceraldehyde <=> D-Glycerate. D-Glyceraldehyde + NAD+ + H2O <=> D-Glycerate + NADH + H+ (R01752, EC 1.2.1.3). Catalysed by aldehyde dehydrogenase (NAD+): H5J24_06370, H5J24_08330, H5J24_09805.
- Glycerol <=> D-Glyceraldehyde. Glycerol + NADP+ <=> D-Glyceraldehyde + NADPH + H+ (R01041, EC 1.1.1.2). Catalysed by alcohol dehydrogenase (NADP+): H5J24_01180.

Name of this pathway: Glycerolipid metabolism - Chryseobacterium capnotolerans
KEGG pathway ccao00561
Class: Metabolism > Lipid metabolism
